Organism: Mycobacterium lehmannii. Proteins placed by automatic annotation (unreviewed entries).

Member: 2-phospho-L-lactate transferase (EC 2.7.8.28). Genes: fbiA (AU192_06445, A0A124EQ70)
  enolpyruvoyl-2-diphospho-5'-guanosine + 7,8-didemethyl-8-hydroxy-5-deazariboflavin = dehydro coenzyme F420-0 + GMP + H(+) [RHEA:27510]
Member: phosphoenolpyruvate guanylyltransferase (EC 2.7.7.105). Genes: fbiD (AU192_20355, A0A101A412)
  phosphoenolpyruvate + GTP + H(+) = enolpyruvoyl-2-diphospho-5'-guanosine + diphosphate [RHEA:30519]
Member: coenzyme F420-0:L-glutamate ligase (EC 6.3.2.31); coenzyme F420-1:gamma-L-glutamate ligase (EC 6.3.2.34); dehydro coenzyme F420 reductase (EC 1.3.8.17). Genes: fbiB (AU192_06450, A0A101AB88)
  oxidized coenzyme F420-0 + GTP + L-glutamate = oxidized coenzyme F420-1 + GDP + phosphate + H(+) [RHEA:30555]
  oxidized coenzyme F420-1 + GTP + L-glutamate = oxidized coenzyme F420-2 + GDP + phosphate + H(+) [RHEA:30523]
  oxidized coenzyme F420-0 + FMN + H(+) = dehydro coenzyme F420-0 + FMNH2 [RHEA:60360]
  oxidized coenzyme F420-(gamma-L-Glu)(n) + GTP + L-glutamate = oxidized coenzyme F420-(gamma-L-Glu)(n+1) + GDP + phosphate + H(+) [RHEA:51236]

Pathway: coenzyme F420 biosynthesis (cofactor biosynthesis) in Mycobacterium lehmannii.
